# Aminoacyl-tRNA biosynthesis - Amycolatopsis mediterranei S699
KEGG pathway amn00970
Organism: Amycolatopsis mediterranei S699 (Prokaryotes > Bacteria > Actinomycetota > Amycolatopsis)
Projected from a reference pathway through KEGG orthologs, so not all of it need apply to this organism.
Class: Genetic Information Processing > Translation

Reactions:
* L-Asparaginyl-tRNA(Asn) => L-Aspartyl-tRNA(Asn). L-Asparaginyl-tRNA(Asn) + L-Glutamate + Orthophosphate + ADP <=> L-Aspartyl-tRNA(Asn) + L-Glutamine + ATP + H2O (R04212, EC 6.3.5.6). Catalysed by aspartyl-tRNA(Asn)/glutamyl-tRNA(Gln) amidotransferase subunit A: RAM_00370, RAM_40445; aspartyl-tRNA(Asn)/glutamyl-tRNA(Gln) amidotransferase subunit B: gatB (RAM_08505); aspartyl-tRNA(Asn)/glutamyl-tRNA(Gln) amidotransferase subunit C: RAM_08495.
* Glutaminyl-tRNA => L-Glutamyl-tRNA(Gln). Glutaminyl-tRNA + L-Glutamate + Orthophosphate + ADP <=> L-Glutamyl-tRNA(Gln) + L-Glutamine + ATP + H2O (R03905, EC 6.3.5.7). Catalysed by aspartyl-tRNA(Asn)/glutamyl-tRNA(Gln) amidotransferase subunit A: RAM_00370, RAM_40445; aspartyl-tRNA(Asn)/glutamyl-tRNA(Gln) amidotransferase subunit B: gatB; aspartyl-tRNA(Asn)/glutamyl-tRNA(Gln) amidotransferase subunit C: RAM_08495.
* L-Glutamate => L-Glutamyl-tRNA(Glu). tRNA(Glu) + L-Glutamate + ATP <=> L-Glutamyl-tRNA(Glu) + Diphosphate + AMP (R05578, EC 6.1.1.17). Catalysed by glutamyl-tRNA synthetase: gltX (RAM_21065).

Other genes on the map:
* RAM_t48034: tRNA-Ala [K14218]
* RAM_t48066: tRNA-Ala [K14218]
* RAM_t48118: tRNA-Ala [K14218]
* RAM_t48044: tRNA-Arg [K14219]
* RAM_t48104: tRNA-Arg [K14219]
* RAM_t48112: tRNA-Arg [K14219]
* RAM_t48120: tRNA-Arg [K14219]
* RAM_t48122: tRNA-Arg [K14219]
* RAM_t48098: tRNA-Asn [K14220]
* RAM_t48050: tRNA-Asp [K14221]
* RAM_t48086: tRNA-Cys [K14222]
* RAM_t48068: tRNA-Gln [K14223]
* RAM_t48116: tRNA-Gln [K14223]
* RAM_t48048: tRNA-Glu [K14224]
* RAM_t48070: tRNA-Glu [K14224]
* RAM_t48038: tRNA-Gly [K14225]
* RAM_t48084: tRNA-Gly [K14225]
* RAM_t48100: tRNA-Gly [K14225]
* RAM_t48134: tRNA-Gly [K14225]
* RAM_t48106: tRNA-His [K14226]
* RAM_t48032: tRNA-Ile [K14227]
* RAM_t48036: tRNA-Leu [K14228]
* RAM_t48090: tRNA-Leu [K14228]
* RAM_t48092: tRNA-Leu [K14228]
* RAM_t48110: tRNA-Leu [K14228]
* RAM_t48114: tRNA-Leu [K14228]
* RAM_t48046: tRNA-Lys [K14229]
* RAM_t48108: tRNA-Lys [K14229]
* RAM_t48058: tRNA-Met [K14230]
* RAM_t48062: tRNA-Met [K14230]
* RAM_t48064: tRNA-Met [K14230]
* RAM_t48094: tRNA-Met [K14230]
* RAM_t48052: tRNA-Phe [K14231]
* RAM_t48078: tRNA-Pro [K14232]
* RAM_t48102: tRNA-Pro [K14232]
* RAM_t48128: tRNA-Pro [K14232]
* RAM_t48040: tRNA-Ser [K14233]
* RAM_t48042: tRNA-Ser [K14233]
* RAM_t48130: tRNA-Ser [K14233]
* RAM_t48132: tRNA-Ser [K14233]
* RAM_t48056: tRNA-Thr [K14234]
* RAM_t48124: tRNA-Thr [K14234]
* RAM_t48126: tRNA-Thr [K14234]
* RAM_t48060: tRNA-Trp [K14235]
* RAM_t48054: tRNA-Tyr [K14236]
* RAM_t48096: tRNA-Tyr [K14236]
* RAM_t48072: tRNA-Val [K14237]
* RAM_t48074: tRNA-Val [K14237]
* RAM_t48076: tRNA-Val [K14237]
* RAM_t48082: tRNA-Val [K14237]
* RAM_t48088: tRNA-Val [K14237]
* RAM_t48080: tRNA-Sec [K14238]
* gatA (RAM_08500): aspartyl/glutamyl-tRNA amidotransferase subunit
